Pathway: Thiamine metabolism - Polypterus senegalus (gray bichir)
KEGG pathway psex00730
Organism: Polypterus senegalus (gray bichir) (Eukaryotes > Animals > Fishes > other Actinopterygii)
Projected from a reference pathway through KEGG orthologs, so not all of it need apply to this organism.
Class: Metabolism > Metabolism of cofactors and vitamins

Reactions
- Thiamin monophosphate => Thiamine. Thiamin monophosphate + H2O <=> Thiamine + Orthophosphate (R02135, EC 3.1.3.1, 3.1.3.2). Catalysed by alkaline phosphatase: alpl (120530912), 120536792, 120537410, alp3 (120539996), alpi.1 (120540408); low molecular weight phosphotyrosine protein phosphatase: acp1 (120525438).
- Thiamine => Thiamin diphosphate. ATP + Thiamine <=> AMP + Thiamin diphosphate (R00619, EC 2.7.6.2). Catalysed by thiamine pyrophosphokinase: tpk1 (120529481).
- Thiamin diphosphate => Thiamin monophosphate. Thiamin diphosphate + H2O <=> Thiamin monophosphate + Orthophosphate (R00615, EC 3.6.1.15). Catalysed by nucleoside-triphosphatase: ntpcr (120516744).
- Thiamin triphosphate => Thiamin diphosphate. Thiamin triphosphate + H2O <=> Thiamin diphosphate + Orthophosphate (R00618, EC 3.6.1.28). Catalysed by thiamine-triphosphatase: thtpa (120525285).
- Thiamin diphosphate => Thiamin triphosphate. Thiamin diphosphate + ADP <=> Thiamin triphosphate + AMP (R11319, EC 2.7.4.3). Catalysed by adenylate kinase: ak5 (120514195), ak4 (120514569), ak2 (120517314), 120518869, 120523787, 120535088, ak8 (120536015), 120540025.
- [Enzyme]-cysteine + L-Cysteine => [Enzyme]-S-sulfanylcysteine. [Enzyme]-cysteine + L-Cysteine <=> [Enzyme]-S-sulfanylcysteine + L-Alanine (R07460, EC 2.8.1.7). Catalysed by cysteine desulfurase: nfs1 (120514467).
